UDP-alpha-D-glucuronate biosynthesis in Anaerobacillus alkalidiazotrophicus

Class: Nucleotide-sugar biosynthesis. Proteins placed by automatic annotation (unreviewed entries).

Sub-pathway: UDP-alpha-D-glucuronate from UDP-alpha-D-glucose
Step 1 of 1: UDP-glucose 6-dehydrogenase (EC 1.1.1.22). Genes: BKP45_15865 (A0A1S2M1Z0), BKP45_06740 (A0A1S2MCJ7), BKP45_03185 (A0A1S2MD01)
  UDP-alpha-D-glucose + 2 NAD(+) + H2O = UDP-alpha-D-glucuronate + 2 NADH + 3 H(+) [RHEA:23596]
